# Clade-specific metabolism > Brassicaceae

Organism: Physcomitrium patens
Source: MapMan bin assignment (PLAZA 5.0)

Clade-specific metabolism > Brassicaceae > glucosinolate biosynthesis (8):
LOC112287124 LOC112292165 LOC112287860 LOC112274636 LOC112292619 LOC112285930 LOC112291731 LOC112281814

Clade-specific metabolism > Brassicaceae > glucosinolate degradation (1):
LOC112274445

Identifier: 30.1
Parent bin: Clade-specific metabolism
Child terms with annotated genes: Clade-specific metabolism > Brassicaceae > glucosinolate biosynthesis (8); Clade-specific metabolism > Brassicaceae > glucosinolate degradation (1)
